AGORA2 Cellulosimicrobium cellulans J36: Pyrimidine synthesis
Organism: Cellulosimicrobium cellulans J36
9 reactions and 14 genes.

1. Carbamoyl-Phosphate Synthase (Glutamine-Hydrolysing), EC 6.3.5.5
   2 ATP + L-glutamine + H2O + Bicarbonate -> 2 ADP + Carbamoyl phosphate + L-glutamate + 2 H+ + phosphate  (cytosol)
   Genes: g.216424.CDS.386 and g.216424.CDS.782

2. aspartate carbamoyltransferase, EC 2.1.3.2
   L-aspartate + Carbamoyl phosphate -> N-Carbamoyl-L-aspartate + H+ + phosphate  (cytosol)
   Genes: g.216424.CDS.636

3. Dihydroorotase, EC 3.5.2.3
   (S)-dihydroorotate + H2O <-> N-Carbamoyl-L-aspartate + H+  (cytosol)
   Genes: g.216424.CDS.794 or g.216424.CDS.2817

4. dihydoorotic acid dehydrogenase (quinone8), EC 1.3.5.2
   (S)-dihydroorotate + Ubiquinone-8 -> Orotate + Ubiquinol-8  (cytosol)
   Genes: g.216424.CDS.2230

5. Orotidine-5-phosphate pyrophosphate phosphoribosyltransferase, EC 2.4.2.10
   Orotate + 5-Phospho-alpha-D-ribose 1-diphosphate -> Orotidine 5-phosphate + Diphosphate  (cytosol)
   Genes: g.216424.CDS.289 or g.216424.CDS.800

6. Orotidine-5-Phosphate Decarboxylase, EC 4.1.1.23
   H+ + Orotidine 5-phosphate -> CO2 + UMP  (cytosol)
   Genes: g.216424.CDS.679

7. dihydroorotic acid (menaquinone-8), EC 1.3.5.2
   (S)-dihydroorotate + Menaquinone 8 -> Menaquinol 8 + Orotate  (cytosol)
   Genes: g.216424.CDS.2230

8. thymidine kinase GTPThymidine, EC 2.7.1.21
   GTP + Thymidine -> dTMP + GDP + H+  (cytosol)

9. yUMP synthetase, EC 4.2.1.70
   alpha-D-Ribose 5-phosphate + uracil <-> H2O + Pseudouridine 5-phosphate  (cytosol)
   Genes: (g.216424.CDS.1626 and g.216424.CDS.1397) or unknown genes and g.216424.CDS.1824 and unknown gene and g.216424.CDS.1750 and g.216424.CDS.1243)

Genes: g.216424.CDS.636, g.216424.CDS.386, g.216424.CDS.782, g.216424.CDS.2230, g.216424.CDS.794, g.216424.CDS.2817, g.216424.CDS.679, g.216424.CDS.289, g.216424.CDS.800, g.216424.CDS.1626, g.216424.CDS.1397, g.216424.CDS.1824, g.216424.CDS.1750, g.216424.CDS.1243